D-xylose degradation IV in Laminaria digitata
Subsystem of phaeogem Laminaria digitata MALE, a genome-scale metabolic model of Laminaria digitata. It holds 3 reactions and 14 genes.

reaction | equation | compartment | EC | gene rule | PMID
GLYCOLATE-REDUCTASE-RXN: Glycolate:NAD+ oxidoreductase | glycolate + NAD+ <=> H+ + NADH + glyoxylate | cytosol | - | (L_digitata_M_contig8905_1_1) or (L_digitata_M_contig123022_1_1 and L_digitata_M_contig79826_1_1) or (L_digitata_M_contig113803_1_1 and L_digitata_M_contig129146_1_1) or (L_digitata_M_contig55275_1_1) | -
MALSYN-RXN: L-Malate glyoxylate-lyase (CoA-acetylating) | acetyl-CoA + H2O + glyoxylate => H+ + (S)-malate + CoA | cytosol | - | (L_digitata_M_contig6798_1_1) or (L_digitata_M_contig67269_2_1) or (L_digitata_M_contig127274_2_1) or (L_digitata_M_contig126348_1_1) or (L_digitata_M_contig115559_1_1) | -
XYLONATE-DEHYDRATASE-RXN: D-xylo-aldonate dehydratase | D-xylonate => H2O + 2-dehydro-3-deoxy-D-pentonate | cytosol | - | (L_digitata_M_contig87659_1_1) or (L_digitata_M_contig85013_1_1) or (L_digitata_M_contig134591_1_1) | -